# Cell cycle organisation > cytokinesis > phragmoplast disassembly > NACK-PQR signalling pathway > microtubule-destabilizing kinesin (NACK)

Organism: Capsicum annuum
Source: MapMan bin assignment (PLAZA 5.0)

Genes assigned to this bin (2):
- CAN.G1129.9
- CAN.G54.12

Identifier: 13.4.4.1.1
Parent bin: Cell cycle organisation > cytokinesis > phragmoplast disassembly > NACK-PQR signalling pathway
